Organism: Fusarium pseudoanthophilum. Proteins placed by automatic annotation (unreviewed entries).

Sub-pathway: D-glyceraldehyde 3-phosphate and glycerone phosphate from D-glucose
Step 1 of 4: hexokinase (EC 2.7.1.1). Genes: FPANT_8279 (A0A8H5L2H0), FPANT_909 (A0A8H5Q4P7)
  a D-hexose + ATP = a D-hexose 6-phosphate + ADP + H(+) [RHEA:22740]
  D-fructose + ATP = D-fructose 6-phosphate + ADP + H(+) [RHEA:16125]
Step 2 of 4: glucose-6-phosphate isomerase (EC 5.3.1.9). Genes: pgi (FPANT_6582, A0A8H5P623)
  alpha-D-glucose 6-phosphate = beta-D-fructose 6-phosphate [RHEA:11816]
Step 3 of 4: 6-phosphofructokinase (EC 2.7.1.11). Genes: FPANT_4207 (A0A8H5PI74)
  beta-D-fructose 6-phosphate + ATP = beta-D-fructose 1,6-bisphosphate + ADP + H(+) [RHEA:16109]
Step 4 of 4: fructose-bisphosphate aldolase (EC 4.1.2.13). Genes: FPANT_4515 (A0A8H5PFJ1), FPANT_558 (A0A8H5V2I3)
  beta-D-fructose 1,6-bisphosphate = D-glyceraldehyde 3-phosphate + dihydroxyacetone phosphate [RHEA:14729]

Sub-pathway: D-glyceraldehyde 3-phosphate from glycerone phosphate
Step 1 of 1: triose-phosphate isomerase (EC 5.3.1.1). Genes: FPANT_4685 (A0A8H5URV4)
  D-glyceraldehyde 3-phosphate = dihydroxyacetone phosphate [RHEA:18585]

Sub-pathway: pyruvate from D-glyceraldehyde 3-phosphate
Step 3 of 5: phosphoglycerate mutase (2,3-diphosphoglycerate-dependent) (EC 5.4.2.11); phosphoglycerate mutase (2,3-diphosphoglycerate-independent) (EC 5.4.2.12). Genes: FPANT_8882 (A0A8H5NWS2), FPANT_2001 (A0A8H5UVI6)
  (2R)-2-phosphoglycerate = (2R)-3-phosphoglycerate [RHEA:15901]
Step 4 of 5: phosphopyruvate hydratase (EC 4.2.1.11). Genes: FPANT_10361 (A0A8H5KQV4)
  (2R)-2-phosphoglycerate = phosphoenolpyruvate + H2O [RHEA:10164]
Step 5 of 5: pyruvate kinase (EC 2.7.1.40). Genes: FPANT_2290 (A0A8H5PQP6)
  pyruvate + ATP = phosphoenolpyruvate + ADP + H(+) [RHEA:18157]

Not placed at a step:
Other members. Genes: FPANT_8381 (A0A8H5L0L6), FPANT_4791 (A0A8H5PDS0), FPANT_3495 (A0A8H5PLX4), FPANT_1995 (A0A8H5PPN2)

Pathway: glycolysis (carbohydrate degradation) in Fusarium pseudoanthophilum.
